Organism: [Clostridium] saccharolyticum WM1. Proteins placed by automatic annotation (unreviewed entries).

Sub-pathway: L-valine from pyruvate
Step 1 of 4: acetolactate synthase (EC 2.2.1.6). Genes: Closa_2207 (D9R2D5), Closa_3655 (D9RAY0)
  2 pyruvate + H(+) = (2S)-2-acetolactate + CO2 [RHEA:25249]
Step 2 of 4: ketol-acid reductoisomerase (NADP(+)) (EC 1.1.1.86); ketol-acid reductoisomerase [NAD(P)(+)] (EC 1.1.1.383). Genes: ilvC (Closa_2206, D9R2D4)
  (2R)-2,3-dihydroxy-3-methylbutanoate + NADP(+) = (2S)-2-acetolactate + NADPH + H(+) [RHEA:22068]
  (2R,3R)-2,3-dihydroxy-3-methylpentanoate + NADP(+) = (S)-2-ethyl-2-hydroxy-3-oxobutanoate + NADPH + H(+) [RHEA:13493]
Step 3 of 4: dihydroxy-acid dehydratase (EC 4.2.1.9). Genes: ilvD (Closa_3656, D9RAY1)
  (2R)-2,3-dihydroxy-3-methylbutanoate = 3-methyl-2-oxobutanoate + H2O [RHEA:24809]
  (2R,3R)-2,3-dihydroxy-3-methylpentanoate = (S)-3-methyl-2-oxopentanoate + H2O [RHEA:27694]
Step 4 of 4: branched-chain-amino-acid transaminase (EC 2.6.1.42). Genes: Closa_2301 (D9R3C7)
  L-isoleucine + 2-oxoglutarate = (S)-3-methyl-2-oxopentanoate + L-glutamate [RHEA:24801]
  L-valine + 2-oxoglutarate = 3-methyl-2-oxobutanoate + L-glutamate [RHEA:24813]
  L-leucine + 2-oxoglutarate = 4-methyl-2-oxopentanoate + L-glutamate [RHEA:18321]

Pathway: L-valine biosynthesis (amino-acid biosynthesis) in [Clostridium] saccharolyticum WM1.
